EMBL GEMs Streptomyces collinus Tu 365: Alternate Carbon Metabolism
Organism: Streptomyces collinus Tu 365
102 reactions and 115 genes.
The model file names no subsystems; reactions are grouped by the subsystem or pathway that their identifiers have in BiGG, VMH, KEGG or MetaCyc, so a group may be only a fragment of its pathway.

1. S-Propane-1,2-diol facilitated transport
   (S)-Propane-1,2-diol [extracellular space] <=> (S)-Propane-1,2-diol [cytosol]
   Genes: WP_020941209.1

2. 2-dehydro-D-gluconate reductase (NADH)
   H+ + NADH + 2-Dehydro-D-gluconate => D-Gluconate + NAD+  (cytosol)
   Genes: WP_020942400.1

3. 5-dehydro-D-gluconate reductase, EC 1.1.1.69
   5-Dehydro-D-gluconate + H+ + NADPH <=> D-Gluconate + NADP+  (cytosol)
   Genes: WP_020940704.1

4. Gluconokinase, EC 2.7.1.12
   ATP + D-Gluconate => 6-Phospho-D-gluconate + ADP + H+  (cytosol)
   Genes: WP_020939038.1 or WP_043478803.1

5. 2-dehydro-D-gluconate reductase (NADPH), EC 1.1.1.215
   H+ + NADPH + 2-Dehydro-D-gluconate => D-Gluconate + NADP+  (cytosol)
   Genes: WP_020942400.1

6. 2hh24dd hydratase
   H2O + 2-Hydroxyhepta-2-4-dienedioate => 2,4-Dihydroxyhept-2-enedioate  (cytosol)
   Genes: WP_020942657.1

7. 2,4-dihydroxyhept-2-ene-1,7-dioic acid aldolase, EC 4.1.2.52
   2,4-Dihydroxyhept-2-enedioate => Pyruvate + Succinic semialdehyde  (cytosol)

8. Methylisocitrate lyase, EC 4.1.3.30
   Methylisocitrate <=> Pyruvate + Succinate  (cytosol)
   Genes: WP_020942975.1

9. Arabinose-5-phosphate isomerase, EC 5.3.1.13
   D-Ribulose 5-phosphate <=> D-Arabinose 5-phosphate  (cytosol)
   Genes: WP_020940770.1

10. Arbutin 6-phosphate glucohydrolase, EC 3.2.1.86
   Arbutin 6-phosphate + H2O => D-Glucose 6-phosphate + Hydroquinone  (cytosol)
   Genes: WP_020939903.1 or WP_020940118.1 or WP_043475616.1

11. Fructoselysine phosphate deglycase
   Fructoselysine Phosphate + H2O <=> D-Glucose 6-phosphate + L-Lysine  (cytosol)
   Genes: WP_020937937.1

12. Phosphoglucomutase, EC 5.4.2.5
   D-Glucose 1-phosphate <=> D-Glucose 6-phosphate  (cytosol)
   Genes: WP_020938064.1 or WP_020941463.1 or WP_020943685.1

13. Alpha,alpha-trehalose-phosphate synthase (UDP-forming), EC 2.4.1.15
   D-Glucose 6-phosphate + UDPglucose => H+ + Alpha,alpha'-Trehalose 6-phosphate + UDP  (cytosol)
   Genes: WP_043475878.1

14. Trehalose-6-phosphate hydrolase, EC 3.2.1.93
   H2O + Alpha,alpha'-Trehalose 6-phosphate => D-Glucose 6-phosphate + D-Glucose  (cytosol)
   Genes: WP_020938140.1 or WP_043476456.1

15. Xylose isomerase, EC 5.3.1.5
   D-Glucose <=> D-Fructose  (cytosol)
   Genes: WP_020938500.1

16. Hexokinase (D-fructose:ATP), EC 2.7.1.4
   ATP + D-Fructose => ADP + D-Fructose 6-phosphate + H+  (cytosol)
   Genes: WP_020939333.1 or WP_020939352.1 or WP_043474799.1

17. D-fructose 6-phosphate phosphatase
   D-Fructose 6-phosphate + H2O => D-Fructose + Phosphate  (cytosol)
   Genes: WP_020943419.1

18. Mannose-6-phosphate isomerase, EC 5.3.1.8
   D-Mannose 6-phosphate <=> D-Fructose 6-phosphate  (cytosol)
   Genes: WP_020938737.1 or WP_020940429.1

19. Trehalose-phosphatase, EC 3.1.3.12
   H2O + Alpha,alpha'-Trehalose 6-phosphate => Phosphate + Trehalose  (cytosol)
   Genes: WP_020940785.1 and WP_020943480.1

20. Maltose trehalose isomerase, EC 5.4.99.16
   Trehalose <=> Maltose  (cytosol)
   Genes: WP_020938142.1 or WP_020942333.1

21. Amylomaltase (maltotriose), EC 2.4.1.25
   Maltose + Maltotriose => D-Glucose + Maltotetraose  (cytosol)
   Genes: WP_020940105.1

22. Amylomaltase (maltotetraose), EC 2.4.1.25
   Maltose + Maltotetraose => D-Glucose + Maltopentaose  (cytosol)
   Genes: WP_020940105.1

23. Amylomaltase (maltopentaose), EC 2.4.1.25
   Maltose + Maltopentaose => D-Glucose + Maltohexaose  (cytosol)
   Genes: WP_020940105.1

24. Amylomaltase (maltohexaose), EC 2.4.1.25
   Maltose + Maltohexaose => D-Glucose + Maltoheptaose  (cytosol)
   Genes: WP_020940105.1

25. Maltodextrin phosphorylase (maltopentaose), EC 2.4.1.1
   Maltopentaose + Phosphate <=> D-Glucose 1-phosphate + Maltotetraose  (cytosol)

26. Maltodextrin glucosidase (maltotetraose)
   H2O + Maltotetraose => D-Glucose + Maltotriose  (cytosol)

27. Maltodextrin glucosidase (maltotriose), EC 3.2.1.20
   H2O + Maltotriose => D-Glucose + Maltose  (cytosol)

28. N-acetylmuramate 6-phosphate hydrolase, EC 4.2.1.126
   N-acetylmuramate 6-phosphate + H2O => N-Acetyl-D-glucosamine 6-phosphate + D-Lactate  (cytosol)
   Genes: WP_020940771.1

29. N-acetylglucosamine-6-phosphate deacetylase, EC 3.5.1.25
   N-Acetyl-D-glucosamine 6-phosphate + H2O => Acetate + D-Glucosamine 6-phosphate  (cytosol)
   Genes: WP_043475883.1

30. Glucosamine-6-phosphate deaminase, EC 3.5.99.6
   D-Glucosamine 6-phosphate + H2O => D-Fructose 6-phosphate + Ammonium  (cytosol)
   Genes: WP_020938400.1 or WP_020942170.1

31. Alcohol dehydrogenase (glycerol), EC 1.1.1.72
   D-Glyceraldehyde + H+ + NADH <=> Glycerol + NAD+  (cytosol)
   Genes: WP_020939073.1 or WP_020940691.1

32. Glycerol dehydrogenase, EC 1.1.1.6
   Glycerol + NAD+ => Dihydroxyacetone + H+ + NADH  (cytosol)

33. Glycerol kinase, EC 2.7.1.30
   ATP + Glycerol => ADP + Glycerol 3-phosphate + H+  (cytosol)
   Genes: WP_020938749.1 or WP_020939016.1

34. Glycerol-3-phosphatase, EC 3.1.3.21
   Glycerol 3-phosphate + H2O => Glycerol + Phosphate  (cytosol)
   Genes: WP_020938909.1 or WP_020943419.1

35. Aldehyde dehydrogenase (phenylacetaldehyde, NAD), EC 1.2.1.5
   H2O + NAD+ + Phenylacetaldehyde <=> 2 H+ + NADH + Phenylacetic acid  (cytosol)
   Genes: WP_052352257.1

36. Phenylacetate-CoA ligase, EC 6.2.1.30
   ATP + CoA + Phenylacetic acid => AMP + Phenylacetyl-CoA + Diphosphate  (cytosol)
   Genes: WP_020937768.1 or WP_020938260.1

37. Ring 1,2-phenylacetyl-CoA epoxidase (NADPH)
   H+ + NADPH + O2 + Phenylacetyl-CoA => H2O + NADP+ + Ring 1,2-epoxyphenylacetyl-CoA  (cytosol)
   Genes: WP_020943185.1 and WP_020943186.1 and WP_020943187.1 and WP_020943188.1 and WP_020943189.1

38. Ring 1,2-epoxyphenylacetyl-CoA isomerase (oxepin-CoA forming)
   Ring 1,2-epoxyphenylacetyl-CoA <=> 2-oxepin-2(3H)-ylideneacetyl-CoA  (cytosol)
   Genes: WP_020940687.1 or WP_020942078.1

39. Oxepin-CoA hydrolase/ 3-oxo-5,6-dehydrosuberyl-CoA semialdehyde dehydrogenase (NADP+)
   2-oxepin-2(3H)-ylideneacetyl-CoA + 2 H2O + NADP+ => 3-oxo-5,6-dehydrosuberyl-CoA + 2 H+ + NADPH  (cytosol)

40. 3-oxo-5,6-dehydrosuberyl-CoA thiolase, EC 2.3.1.223
   3-oxo-5,6-dehydrosuberyl-CoA + CoA => 2,3-dehydroadipyl-CoA + Acetyl-CoA  (cytosol)
   Genes: (WP_020940687.1 and WP_020943423.1) or (WP_020942078.1 and WP_020943423.1)

41. 2,3-dehydroadipyl-CoA hydratase, EC 4.2.1.17
   2,3-dehydroadipyl-CoA + H2O <=> (3S)-3-Hydroxyadipyl-CoA  (cytosol)
   Genes: WP_020942869.1

42. 3-hydroxyadipyl-CoA dehydrogenase (NAD+), EC 1.1.1.35
   (3S)-3-Hydroxyadipyl-CoA + NAD+ <=> H+ + NADH + 3-Oxoadipyl-CoA  (cytosol)

43. Acetyl-CoA:butyrate-CoA transferase, EC 2.8.3.8
   Acetyl-CoA + Butyrate (n-C4:0) => Acetate + Butanoyl-CoA  (cytosol)

44. Aldehyde dehydrogenase (propanal, NADP)
   H2O + NADP+ + Propanal => 2 H+ + NADPH + Propionate (n-C3:0)  (cytosol)
   Genes: WP_020938507.1

45. Propionate kinase, EC 2.7.2.15
   ADP + Propanoyl phosphate <=> ATP + Propionate (n-C3:0)  (cytosol)
   Genes: WP_020942318.1

46. Aldehyde dehydrogenase (butanal, NAD)
   Butanal + H2O + NAD+ => Butyrate (n-C4:0) + 2 H+ + NADH  (cytosol)
   Genes: WP_020941394.1 or WP_020941853.1

47. Allantoate amidohydrolase, EC 3.5.3.9
   Allantoate + 2 H+ + 2 H2O => CO2 + 2 Ammonium + (-)-Ureidoglycolate  (cytosol)
   Genes: WP_020940476.1

48. Arginine deiminase, EC 3.5.3.6
   L-Arginine + H2O => L-Citrulline + Ammonium  (cytosol)
   Genes: WP_020938582.1 or WP_020942769.1

49. 6-phospho-beta-glucosidase
   H2O + 6pgg c => D-Glucose 6-phosphate + D-Glucose  (cytosol)
   Genes: WP_020939903.1 or WP_020940118.1

50. 3,5-cyclic-nucleotide phosphodiesterase
   H2O + Cyclic diguanosine monophosphate => H+ + 5-Phosphoguanylyl(3->5)guanosine  (cytosol)
   Genes: WP_020939395.1 or WP_020942158.1 or WP_020942600.1 or WP_020943599.1 or WP_078614846.1

51. Cytidine hydrolase, EC 3.2.2.8
   Cytidine + H2O => Cytosine + D-Ribose  (cytosol)
   Genes: WP_020941203.1

52. Ribokinase, EC 2.7.1.15
   ATP + D-Ribose => ADP + H+ + Alpha-D-Ribose 5-phosphate  (cytosol)
   Genes: WP_020939352.1 or WP_020939426.1 or WP_020940195.1

53. Ribose 5-phosphate phosphatase
   H2O + Alpha-D-Ribose 5-phosphate => Phosphate + D-Ribose  (cytosol)
   Genes: WP_020943419.1

54. 2-dehydro-3-deoxygluconokinase, EC 2.7.1.45
   2-Dehydro-3-deoxy-D-gluconate + ATP => 2-Dehydro-3-deoxy-D-gluconate 6-phosphate + ADP + H+  (cytosol)
   Genes: WP_078614931.1

55. Deoxyribokinase, EC 2.7.1.15
   ATP + Deoxyribose => 2-Deoxy-D-ribose 5-phosphate + ADP + H+  (cytosol)
   Genes: WP_020939352.1 or WP_020939426.1

56. Deoxyribose-phosphate aldolase, EC 4.1.2.4
   2-Deoxy-D-ribose 5-phosphate => Acetaldehyde + Glyceraldehyde 3-phosphate  (cytosol)
   Genes: WP_020941854.1

57. Aldehyde dehydrogenase (acetaldehyde, NAD), EC 1.2.1.5
   Acetaldehyde + H2O + NAD+ => Acetate + 2 H+ + NADH  (cytosol)
   Genes: WP_020938507.1 or WP_020939731.1 or WP_020941394.1 or WP_020941853.1 or WP_020943249.1 or (WP_020939731.1 and WP_078614669.1)

58. Aldehyde dehydrogenase (acetaldehyde, NADP), EC 1.2.1.5
   Acetaldehyde + H2O + NADP+ => Acetate + 2 H+ + NADPH  (cytosol)
   Genes: WP_020938507.1

59. Tagatose-bisphosphate aldolase, EC 4.1.2.40
   D-Tagatose 1,6-biphosphate <=> Dihydroxyacetone phosphate + Glyceraldehyde 3-phosphate  (cytosol)

60. Rhamnulose-1-phosphate aldolase, EC 4.1.2.19
   L-Rhamnulose 1-phosphate <=> Dihydroxyacetone phosphate + L-Lactaldehyde  (cytosol)

61. Lactaldehyde dehydrogenase, EC 1.2.1.22
   H2O + L-Lactaldehyde + NAD+ => 2 H+ + L-Lactate + NADH  (cytosol)
   Genes: WP_020938507.1 or WP_020939073.1 or WP_020941394.1 or WP_020941853.1

62. D(-)-tartrate dehydratase, EC 4.2.1.81
   D-tartrate => H2O + Oxaloacetate  (cytosol)
   Genes: WP_020941966.1

63. 2-methylcitrate synthase, EC 2.3.3.5
   H2O + Oxaloacetate + Propanoyl-CoA => 2-Methylcitrate + CoA + H+  (cytosol)
   Genes: WP_020942685.1

64. Formyl-CoA Transferase, EC 2.8.3.16
   Formyl-CoA + Oxalate <=> Formate + Oxalyl-CoA  (cytosol)
   Genes: WP_020939084.1 or WP_020939427.1

65. Fructose-1-phosphate kinase, EC 2.7.1.56
   ATP + D-Fructose 1-phosphate => ADP + D-Fructose 1,6-bisphosphate + H+  (cytosol)
   Genes: WP_020940790.1

66. Fructoselysine 3-epimerase
   Psicoselysine <=> Fructoselysine  (cytosol)
   Genes: WP_043476175.1

67. Fructoselysine Kinase
   ATP + Fructoselysine => ADP + Fructoselysine Phosphate + H+  (cytosol)
   Genes: WP_020937938.1

68. A-galactosidase (melibiose), EC 3.2.1.22
   H2O + Melibiose => D-Galactose + D-Glucose  (cytosol)
   Genes: WP_020943393.1

69. Galactokinase, EC 2.7.1.6
   ATP + D-Galactose <=> ADP + Alpha-D-Galactose 1-phosphate + H+  (cytosol)
   Genes: WP_020940540.1

70. Glucarate dehydratase, EC 4.2.1.40
   D-Glucarate => 5-Dehydro-4-deoxy-D-glucarate + H2O  (cytosol)
   Genes: WP_020939920.1

71. 5-dehydro-4-deoxyglucarate aldolase, EC 4.1.2.20
   5-Dehydro-4-deoxy-D-glucarate => 2-Hydroxy-3-oxopropanoate + Pyruvate  (cytosol)

72. Hydroxypyruvate isomerase, EC 5.3.1.22
   Hydroxypyruvate <=> 2-Hydroxy-3-oxopropanoate  (cytosol)
   Genes: WP_020943046.1

73. Tartronate semialdehyde reductase, EC 1.1.1.60
   2-Hydroxy-3-oxopropanoate + H+ + NADH <=> (R)-Glycerate + NAD+  (cytosol)
   Genes: WP_020943045.1

74. Galactitol-1-phosphate dehydrogenase, EC 1.1.1.251, 1.1.1.
   Galactitol 1-phosphate + NAD+ <=> H+ + NADH + D-Tagatose 6-phosphate  (cytosol)
   Genes: WP_020939267.1 or WP_020940184.1

75. Phosphofructokinase, EC 2.7.1.56
   ATP + D-Tagatose 6-phosphate => ADP + H+ + D-Tagatose 1,6-biphosphate  (cytosol)
   Genes: WP_020940790.1

76. Hydroxypyruvate reductase (NADH), EC 1.1.1.81
   H+ + Hydroxypyruvate + NADH => (R)-Glycerate + NAD+  (cytosol)
   Genes: WP_020940146.1 or WP_020942400.1

77. Hydroxypyruvate reductase (NADPH), EC 1.1.1.81
   H+ + Hydroxypyruvate + NADPH => (R)-Glycerate + NADP+  (cytosol)
   Genes: WP_020942400.1

78. Ketoinositol reductase
   Myo-Inositol + NADP+ <=> H+ + NADPH + 2-Inosose  (cytosol)
   Genes: WP_020943447.1

79. B-galactosidase, EC 3.2.1.23
   H2O + Lactose => D-Galactose + D-Glucose  (cytosol)
   Genes: WP_020942987.1

80. B-galactosidase, EC 3.2.1.23
   H2O + Lactose => D-Galactose + D-Glucose  (periplasm)
   Genes: WP_020942423.1

81. Methylmalonyl-CoA mutase
   Succinyl-CoA => (S)-Methylmalonyl-CoA  (cytosol)
   Genes: WP_043476688.1

82. Methylmalonyl-CoA epimerase, EC 5.1.99.1
   (R)-Methylmalonyl-CoA <=> (S)-Methylmalonyl-CoA  (cytosol)
   Genes: WP_020942296.1 or WP_020943354.1

83. Methylmalonyl-CoA mutase, EC 5.4.99.2
   Succinyl-CoA => (R)-Methylmalonyl-CoA  (cytosol)
   Genes: WP_043476688.1 or (WP_020941751.1 and WP_020941815.1) or (WP_020942752.1 and WP_020942753.1)

84. Phosphoglycolate phosphatase, EC 3.1.3.18
   2-Phosphoglycolate + H2O => Glycolate + Phosphate  (cytosol)
   Genes: WP_020940864.1

85. Glycolate oxidase
   Glycolate + Ubiquinone-8 => Glyoxylate + Ubiquinol-8  (cytosol)
   Genes: WP_043475652.1

86. Glycolate oxidase
   Glycolate + Menaquinone 8 => Glyoxylate + Menaquinol 8  (cytosol)
   Genes: WP_043475652.1

87. Glycolate oxidase
   2-Demethylmenaquinone 8 + Glycolate => 2-Demethylmenaquinol 8 + Glyoxylate  (cytosol)
   Genes: WP_043475652.1

88. Phosphomannomutase, EC 5.4.2.8
   D-Mannose 1-phosphate <=> D-Mannose 6-phosphate  (cytosol)
   Genes: WP_020938737.1 or WP_020940432.1 or WP_020941690.1 or WP_020941856.1

89. Mannose 6-phosphate phosphatase
   H2O + D-Mannose 6-phosphate => D-Mannose + Phosphate  (cytosol)
   Genes: WP_020939153.1 or WP_020943419.1

90. Hexokinase (D-mannose:ATP), EC 2.7.1.7
   ATP + D-Mannose => ADP + H+ + D-Mannose 6-phosphate  (cytosol)
   Genes: WP_043474799.1

91. Phosphate acetyltransferase, EC 2.3.1.8
   Phosphate + Propanoyl-CoA => CoA + Propanoyl phosphate  (cytosol)

92. L-rhamnose isomerase, EC 5.3.1.14
   L-Rhamnose <=> L-Rhamnulose  (cytosol)
   Genes: WP_020943666.1

93. Rhamnulokinase, EC 2.7.1.5
   ATP + L-Rhamnulose => ADP + H+ + L-Rhamnulose 1-phosphate  (cytosol)
   Genes: WP_043476886.1

94. Sucrose hydrolyzing enzyme, EC 3.2.1.48
   H2O + Sucrose => D-Fructose + D-Glucose  (cytosol)

95. Taurine dioxygenase, EC 1.14.11.17
   2-Oxoglutarate + O2 + Taurine => Aminoacetaldehyde + CO2 + H+ + Sulfite + Succinate  (cytosol)
   Genes: WP_020937673.1

96. Alpha,alpha-trehalase (periplasm), EC 3.2.1.28
   H2O + Trehalose => 2 D-Glucose  (periplasm)

97. UDPglucose 4-epimerase, EC 5.1.3.2
   UDPglucose <=> UDPgalactose  (cytosol)
   Genes: WP_020938549.1 or WP_020939262.1 or WP_020939968.1 or WP_020940541.1 or WP_020941219.1 or WP_020941468.1 or WP_043476889.1 or WP_078614612.1

98. Uridine hydrolase, EC 3.2.2.3
   H2O + Uridine => D-Ribose + Uracil  (cytosol)
   Genes: WP_020941203.1

99. 4-methyl-2-oxopentaoate dehydrogenase (ferredoxin)
   4-Methyl-2-oxopentanoate + CoA + Ferredoxin (oxidized form 4:2) <=> CO2 + H+ + Isovaleryl-CoA + Ferredoxin (reduced form 4:2)  (cytosol)

100. 3-methyl-2-oxopentanoate dehydrogenase (ferredoxin)
   (S)-3-Methyl-2-oxopentanoate + CoA + Ferredoxin (oxidized form 4:2) <=> CO2 + H+ + 2-Methylbutanoyl-CoA + Ferredoxin (reduced form 4:2)  (cytosol)

101. Xylose isomerase, EC 5.3.1.5
   D-Xylose <=> D-Xylulose  (cytosol)
   Genes: WP_020938500.1

102. Xylulokinase, EC 2.7.1.17
   ATP + D-Xylulose => ADP + H+ + D-Xylulose 5-phosphate  (cytosol)
   Genes: WP_020938501.1 or WP_043475456.1